Pentose and glucuronate interconversions - Mycobacterium leprae TN
KEGG pathway mle00040
Organism: Mycobacterium leprae TN (Prokaryotes > Bacteria > Actinomycetota > Mycobacterium)
Projected from a reference pathway through KEGG orthologs, so not all of it need apply to this organism.
Class: Metabolism > Carbohydrate metabolism

Reactions
  D-Glucose 1-phosphate => UDP-glucose. UTP + D-Glucose 1-phosphate <=> Diphosphate + UDP-glucose (R00289, EC 2.7.7.9). Catalysed by UTP--glucose-1-phosphate uridylyltransferase: galU (ML0182).
  D-Ribulose 5-phosphate <=> D-Xylulose 5-phosphate (R01529, EC 5.1.3.1). Catalysed by ribulose-phosphate 3-epimerase: rpe (ML0554).

Compounds on the reference map, across all species
Pyruvate; 2-Oxoglutarate; UDP-glucose; D-Glucose 1-phosphate; Glycerone phosphate; Glycerol; UDP-glucuronate; D-Xylose; D-Glucuronate; D-Ribulose 5-phosphate; 2-Dehydro-3-deoxy-D-gluconate; D-Arabinose; D-Xylulose 5-phosphate; L-Arabinose; Glycolaldehyde; D-Ribulose; D-Xylulose; L-Xylulose; D-Galacturonate; Xylitol; 2,5-Dioxopentanoate; Pectate; Ribitol; D-Lyxose; D-Xylonate; L-Ribulose; D-Mannonate; L-Arabitol; D-Tagaturonate; 3-Dehydro-L-gulonate; Pectin; CDP-ribitol; L-Gulonate; D-Altronate; D-Fructuronate; D-Ribitol 5-phosphate; L-Ribulose 5-phosphate; L-Lyxose; D-Arabitol; D-Xylonolactone; Digalacturonate; L-Glyceraldehyde; D-Xylono-1,4-lactone; beta-D-Glucuronoside; L-Xylulose 5-phosphate; 2-Dehydro-3-deoxy-D-xylonate; 5-Dehydro-4-deoxy-D-glucuronate; (4S)-4,6-Dihydroxy-2,5-dioxohexanoate; (4R,5S)-4,5,6-Trihydroxy-2,3-dioxohexanoate; D-Glucuronate 1-phosphate; L-Xylonate; L-Lyxonate; 4-(4-Deoxy-alpha-D-gluc-4-enuronosyl)-D-galacturonate; L-Xylulose 1-phosphate; 3-Dehydro-L-gulonate 6-phosphate; L-Galactonate; 2-Dehydro-3-deoxy-L-galactonate; D-Ribulose 1-phosphate; 4-Deoxy-L-threo-hex-4-enopyranuronate

Related pathways
  Glycolysis / Gluconeogenesis; Citrate cycle (TCA cycle); Pentose phosphate pathway; Galactose metabolism; Starch and sucrose metabolism; Amino sugar and nucleotide sugar metabolism; Glycerolipid metabolism; Inositol phosphate metabolism; Riboflavin metabolism
